A KEGG organism pathway
Organism: Bacteroides eggerthii (Prokaryotes > Bacteria > Bacteroidota > Bacteroides)
Projected from a reference pathway through KEGG orthologs, so not all of it need apply to this organism.

Genes
htpG (INE88_03849): Chaperone protein HtpG [K04079]
INE88_01319: tRNA-Met [K14230]
INE88_01911: tRNA-Met [K14230]
INE88_02142: tRNA-Met [K14230]
dnaK (INE88_03231): Chaperone protein DnaK [K04043]
groL (INE88_00708): 60 kDa chaperonin [K04077; EC 5.6.1.7]

This pathway is Integrated stress response (ISR) signaling pathway - Bacteroides eggerthii.
KEGG pathway beg04156
Class: Cellular Processes > Cell growth and death
